A KEGG organism pathway
Organism: Peribacillus psychrosaccharolyticus (Prokaryotes > Bacteria > Bacilli > Peribacillus)
Projected from a reference pathway through KEGG orthologs, so not all of it need apply to this organism.

Reaction sequence 1 (genes listed for only part of it)
1) D-Glyceraldehyde 3-phosphate + Pyruvate <=> 1-Deoxy-D-xylulose 5-phosphate. Pyruvate + D-Glyceraldehyde 3-phosphate <=> 1-Deoxy-D-xylulose 5-phosphate + CO2 (R05636, EC 2.2.1.7). Catalysed by 1-deoxy-D-xylulose-5-phosphate synthase: I6J18_20930.
2) 1-Deoxy-D-xylulose 5-phosphate => 2-C-Methyl-D-erythritol 4-phosphate. 2-C-Methyl-D-erythritol 4-phosphate + NADP+ <=> 1-Deoxy-D-xylulose 5-phosphate + NADPH + H+ (R05688, EC 1.1.1.267). Catalysed by 1-deoxy-D-xylulose-5-phosphate reductoisomerase: I6J18_06435.
3) 2-C-Methyl-D-erythritol 4-phosphate => 4-(Cytidine 5'-diphospho)-2-C-methyl-D-erythritol. 2-C-Methyl-D-erythritol 4-phosphate + CTP <=> 4-(Cytidine 5'-diphospho)-2-C-methyl-D-erythritol + Diphosphate (R05633, EC 2.7.7.60). Catalysed by 2-C-methyl-D-erythritol 4-phosphate cytidylyltransferase: I6J18_13925.
4) 4-(Cytidine 5'-diphospho)-2-C-methyl-D-erythritol => 2-Phospho-4-(cytidine 5'-diphospho)-2-C-methyl-D-erythritol. 4-(Cytidine 5'-diphospho)-2-C-methyl-D-erythritol + ATP <=> 2-Phospho-4-(cytidine 5'-diphospho)-2-C-methyl-D-erythritol + ADP (R05634, EC 2.7.1.148). Catalysed by 4-diphosphocytidyl-2-C-methyl-D-erythritol kinase: I6J18_14210.
5) 2-Phospho-4-(cytidine 5'-diphospho)-2-C-methyl-D-erythritol => 2-C-Methyl-D-erythritol 2,4-cyclodiphosphate. 2-Phospho-4-(cytidine 5'-diphospho)-2-C-methyl-D-erythritol <=> 2-C-Methyl-D-erythritol 2,4-cyclodiphosphate + CMP (R05637, EC 4.6.1.12). Catalysed by 2-C-methyl-D-erythritol 2,4-cyclodiphosphate synthase: I6J18_13920.
6) 2-C-Methyl-D-erythritol 2,4-cyclodiphosphate => 1-Hydroxy-2-methyl-2-butenyl 4-diphosphate. 2-C-Methyl-D-erythritol 2,4-cyclodiphosphate + 2 Reduced ferredoxin <=> 1-Hydroxy-2-methyl-2-butenyl 4-diphosphate + H2O + 2 Oxidized ferredoxin (R08689, EC 1.17.7.1). Catalysed by (E)-4-hydroxy-3-methylbut-2-enyl-diphosphate synthase: ispG (I6J18_20530). Alternatively: 1-Hydroxy-2-methyl-2-butenyl 4-diphosphate + H2O + Oxidized flavodoxin <=> 2-C-Methyl-D-erythritol 2,4-cyclodiphosphate + Reduced flavodoxin (R10859, EC 1.17.7.3). Catalysed by (E)-4-hydroxy-3-methylbut-2-enyl-diphosphate synthase: ispG.
7) 1-Hydroxy-2-methyl-2-butenyl 4-diphosphate => Isopentenyl diphosphate. 1-Hydroxy-2-methyl-2-butenyl 4-diphosphate + 2 Reduced ferredoxin + 2 H+ <=> Isopentenyl diphosphate + 2 Oxidized ferredoxin + H2O (R05884, EC 1.17.7.4). Catalysed by 4-hydroxy-3-methylbut-2-en-1-yl diphosphate reductase: I6J18_20480.
8) Isopentenyl diphosphate <=> Dimethylallyl diphosphate. Reaction R01123. No gene is listed for this step.

Reaction sequence 2
1) Dimethylallyl diphosphate + Isopentenyl diphosphate => Geranyl diphosphate. Dimethylallyl diphosphate + Isopentenyl diphosphate <=> Diphosphate + Geranyl diphosphate (R01658, EC 2.5.1.1). Catalysed by geranylgeranyl diphosphate synthase, type II: I6J18_20925.
2) Geranyl diphosphate + Isopentenyl diphosphate => trans,trans-Farnesyl diphosphate. Geranyl diphosphate + Isopentenyl diphosphate <=> Diphosphate + trans,trans-Farnesyl diphosphate (R02003, EC 2.5.1.10). Catalysed by geranylgeranyl diphosphate synthase, type II: I6J18_20925.
3) trans,trans-Farnesyl diphosphate + Isopentenyl diphosphate => Geranylgeranyl diphosphate. trans,trans-Farnesyl diphosphate + Isopentenyl diphosphate <=> Diphosphate + Geranylgeranyl diphosphate (R02061, EC 2.5.1.29). Catalysed by geranylgeranyl diphosphate synthase, type II: I6J18_20925.

Further reactions
- Acetyl-CoA <=> Acetoacetyl-CoA. 2 Acetyl-CoA <=> CoA + Acetoacetyl-CoA (R00238, EC 2.3.1.9). Catalysed by acetyl-CoA C-acetyltransferase: I6J18_04675, I6J18_06105, I6J18_15440.
- 1-Hydroxy-2-methyl-2-butenyl 4-diphosphate => Dimethylallyl diphosphate. Dimethylallyl diphosphate + 2 Oxidized ferredoxin + H2O <=> 1-Hydroxy-2-methyl-2-butenyl 4-diphosphate + 2 Reduced ferredoxin + 2 H+ (R08210, EC 1.17.7.4). Catalysed by 4-hydroxy-3-methylbut-2-en-1-yl diphosphate reductase: I6J18_20480.
- trans,trans-Farnesyl diphosphate => di-trans,poly-cis-Undecaprenyl diphosphate. trans,trans-Farnesyl diphosphate + 8 Isopentenyl diphosphate <=> di-trans,poly-cis-Undecaprenyl diphosphate + 8 Diphosphate (R06447, EC 2.5.1.31). Catalysed by undecaprenyl diphosphate synthase: I6J18_06445.
- trans,trans-Farnesyl diphosphate => all-trans-Heptaprenyl diphosphate. trans,trans-Farnesyl diphosphate + 4 Isopentenyl diphosphate <=> all-trans-Heptaprenyl diphosphate + 4 Diphosphate (R09247, EC 2.5.1.30). Catalysed by heptaprenyl diphosphate synthase component 1: I6J18_21635; heptaprenyl diphosphate synthase component 2: hepT (I6J18_21645).

Name of this pathway: Terpenoid backbone biosynthesis - Peribacillus psychrosaccharolyticus
KEGG pathway ppsr00900
Class: Metabolism > Metabolism of terpenoids and polyketides

Terpenoids, also known as isoprenoids, are a large class of natural products consisting of isoprene (C5) units. There are two biosynthetic pathways, the mevalonate pathway and the non-mevalonate pathway or the MEP/DOXP pathway, for the terpenoid building blocks: isopentenyl diphosphate (IPP) and dimethylallyl diphosphate (DMAPP). The action of prenyltransferases then generates higher-order building blocks: geranyl diphosphate (GPP), farsenyl diphosphate (FPP), and geranylgeranyl diphosphate (GGPP), which are the precursors of monoterpenoids (C10), sesquiterpenoids (C15), and diterpenoids (C20), respectively. Condensation of these building blocks gives rise to the precursors of sterols (C30) and carotenoids (C40). The MEP/DOXP pathway is absent in higher animals and fungi, but in green plants the MEP/DOXP and mevalonate pathways co-exist in separate cellular compartments. The MEP/DOXP pathway, operating in the plastids, is responsible for the formation of essential oil monoterpenes and linalyl acetate, some sesquiterpenes, diterpenes, and carotenoids and phytol. The mevalonate pathway, operating in the cytosol, gives rise to triterpenes, sterols, and most sesquiterpenes.
